# MLOC_61530 targets

Organism: Hordeum vulgare
Source: PlantRegMap
Method: promoter motif matches that lie in conserved elements or pass the FunTFBS conservation filter

Targets with a functional binding site (FunTFBS) (6):
MLOC_56681, MLOC_44749, MLOC_3686, MLOC_76480, MLOC_7694, MLOC_22316

Targets with a motif in a conserved element (26):
MLOC_10360, MLOC_11414, MLOC_12322, MLOC_17011, MLOC_19829, MLOC_26677, MLOC_36760, MLOC_39042, MLOC_39568, MLOC_39957, MLOC_4667, MLOC_51314, MLOC_51933, MLOC_52238, MLOC_52911, MLOC_54332, MLOC_56769, MLOC_60073, MLOC_61111, MLOC_61270, MLOC_69202, MLOC_72140, MLOC_72914, MLOC_73974, MLOC_74179,
MLOC_81415
